Gut microbiome atlas model msp_0177: Vitamin B6 metabolism
Organism: unclassified Lachnoclostridium (metagenomic species pangenome msp_0177)
6 reactions.
The model file names no subsystems; reactions are grouped by the subsystem or pathway that their identifiers have in BiGG, VMH, KEGG or MetaCyc, so a group may be only a fragment of its pathway.

- ATP + Pyridoxal -> ADP + Pyridoxal phosphate in the cytosol. ATP:pyridoxal 5'-phosphotransferase (EC 2.7.1.35), no gene assigned.
- NADPH + H+ + Pyridoxal -> NADP + Pyridoxol in the cytosol. Pyridoxine:NADP+ 4-oxidoreductase (EC 1.1.1.65), no gene assigned.
- ATP + Pyridoxol -> ADP + Pyridoxine phosphate in the cytosol. ATP:pyridoxal 5'-phosphotransferase (EC 2.7.1.35), no gene assigned.
- ATP + PM -> ADP + Pyridoxamine phosphate in the cytosol. ATP:pyridoxal 5'-phosphotransferase (EC 2.7.1.35), no gene assigned.
- 2-Oxoglutarate + 4-(Phosphonooxy)-threonine <-> L-Glutamate + 2-Oxo-3-hydroxy-4-phosphobutanoate in the cytosol. O-Phospho-4-hydroxy-L-threonine:2-oxoglutarate aminotransferase (EC 2.6.1.52), no gene assigned.
- H2O + 4-(Phosphonooxy)-threonine -> Phosphate + H+ + 4-Hydroxy-L-threonine in the cytosol. O-Phospho-4-hydroxy-L-threonine phospho-lyase (adding water) (EC 4.2.3.1), no gene assigned.